Valine, leucine and isoleucine degradation - Bordetella genomosp. 8
KEGG pathway bgv00280
Organism: Bordetella genomosp. 8 (Prokaryotes > Bacteria > Betaproteobacteria > Bordetella)
Genes are placed on KEGG's reference pathway by orthology. The organism may not use every step.
Class: Metabolism > Amino acid metabolism

## Leucine degradation, leucine => acetoacetate + acetyl-CoA (module M00036, partly present)
Step 1: L-Leucine <=> 4-Methyl-2-oxopentanoate. L-Leucine + 2-Oxoglutarate <=> 4-Methyl-2-oxopentanoate + L-Glutamate (R01090, EC 2.6.1.42). Catalysed by branched-chain amino acid aminotransferase: CAL12_05700.
Step 2: 4-Methyl-2-oxopentanoate + Enzyme N6-(lipoyl)lysine => [Dihydrolipoyllysine-residue (2-methylpropanoyl)transferase] S-(3-methylbutanoyl)dihydrolipoyllysine. Reaction R07601 then R07602. No gene is listed for this step.
Step 3: [Dihydrolipoyllysine-residue (2-methylpropanoyl)transferase] S-(3-methylbutanoyl)dihydrolipoyllysine => 3-Methylbutanoyl-CoA + Enzyme N6-(dihydrolipoyl)lysine. Reaction R04097. No gene is listed for this step.
Step 4: Enzyme N6-(dihydrolipoyl)lysine => Enzyme N6-(lipoyl)lysine. Enzyme N6-(dihydrolipoyl)lysine + NAD+ <=> Enzyme N6-(lipoyl)lysine + NADH + H+ (R07618, EC 1.8.1.4). Catalysed by dihydrolipoyl dehydrogenase: CAL12_11695, CAL12_11750, CAL12_19210.
Step 5: From the product of step 3: 3-Methylbutanoyl-CoA => 3-Methylcrotonyl-CoA. 3-Methylbutanoyl-CoA + FAD <=> 3-Methylcrotonyl-CoA + FADH2 (R04095, EC 1.3.8.4, 1.3.8.7). Catalysed by acyl-CoA dehydrogenase: CAL12_00055, CAL12_24555, CAL12_25680; isovaleryl-CoA dehydrogenase: CAL12_00540.
Step 6: 3-Methylcrotonyl-CoA => 3-Methylglutaconyl-CoA. ATP + 3-Methylcrotonyl-CoA + HCO3- <=> ADP + Orthophosphate + 3-Methylglutaconyl-CoA (R04138, EC 6.4.1.4). Catalysed by 3-methylcrotonyl-CoA carboxylase alpha subunit: CAL12_00525; 3-methylcrotonyl-CoA carboxylase beta subunit: CAL12_00530.
Step 7: 3-Methylglutaconyl-CoA <=> (S)-3-Hydroxy-3-methylglutaryl-CoA. (S)-3-Hydroxy-3-methylglutaryl-CoA <=> 3-Methylglutaconyl-CoA + H2O (R02085, EC 4.2.1.18). Catalysed by methylglutaconyl-CoA hydratase: CAL12_10925.
Step 8: (S)-3-Hydroxy-3-methylglutaryl-CoA => Acetoacetate. (S)-3-Hydroxy-3-methylglutaryl-CoA <=> Acetyl-CoA + Acetoacetate (R01360, EC 4.1.3.4). Catalysed by hydroxymethylglutaryl-CoA lyase: CAL12_02525, CAL12_14030, CAL12_26390.

## Further reactions
  (S)-2-Methylbutanoyl-CoA => 2-Methylbut-2-enoyl-CoA. (S)-2-Methylbutanoyl-CoA + Acceptor <=> 2-Methylbut-2-enoyl-CoA + Reduced acceptor (R03172, EC 1.3.8.1, 1.3.8.7). Catalysed by butyryl-CoA dehydrogenase: CAL12_24595; acyl-CoA dehydrogenase: CAL12_00055, CAL12_24555, CAL12_25680.
  2-Methylbut-2-enoyl-CoA => (2S,3S)-3-Hydroxy-2-methylbutanoyl-CoA. (2S,3S)-3-Hydroxy-2-methylbutanoyl-CoA <=> 2-Methylbut-2-enoyl-CoA + H2O (R04204, EC 4.2.1.17). Catalysed by enoyl-CoA hydratase: CAL12_20525, CAL12_25840.
  2-Methylacetoacetyl-CoA => Propanoyl-CoA + Acetyl-CoA. Propanoyl-CoA + Acetyl-CoA <=> CoA + 2-Methylacetoacetyl-CoA (R00927, EC 2.3.1.16). Catalysed by acetyl-CoA acyltransferase: CAL12_27035.
  Acetyl-CoA <=> Acetoacetyl-CoA. 2 Acetyl-CoA <=> CoA + Acetoacetyl-CoA (R00238, EC 2.3.1.16, 2.3.1.9). Catalysed by acetyl-CoA C-acetyltransferase: CAL12_00535, CAL12_01425, CAL12_04410, CAL12_08805; acetyl-CoA acyltransferase: CAL12_27035.
  2-Methylpropanoyl-CoA => 2-Methylprop-2-enoyl-CoA. 2-Methylpropanoyl-CoA + Acceptor <=> 2-Methylprop-2-enoyl-CoA + Reduced acceptor (R02661, EC 1.3.8.1, 1.3.8.7). Catalysed by butyryl-CoA dehydrogenase: CAL12_24595; acyl-CoA dehydrogenase: CAL12_00055, CAL12_24555, CAL12_25680.
  2-Methylprop-2-enoyl-CoA => (S)-3-Hydroxyisobutyryl-CoA. 2-Methylprop-2-enoyl-CoA + H2O <=> (S)-3-Hydroxyisobutyryl-CoA (R04224, EC 4.2.1.17). Catalysed by enoyl-CoA hydratase: CAL12_20525, CAL12_25840.
  (S)-3-Hydroxyisobutyrate <=> (S)-Methylmalonate semialdehyde. (S)-3-Hydroxyisobutyrate + NAD+ <=> (S)-Methylmalonate semialdehyde + NADH + H+ (R05066, EC 1.1.1.31). Catalysed by 3-hydroxyisobutyrate dehydrogenase: CAL12_07900, CAL12_10660, CAL12_12255, CAL12_13585, CAL12_16810.
  (S)-Methylmalonate semialdehyde => Methylmalonate. (S)-Methylmalonate semialdehyde + NAD+ + H2O <=> Methylmalonate + NADH + H+ (R03869, EC 1.2.1.3). Catalysed by aldehyde dehydrogenase (NAD+): CAL12_00450.
  Methylmalonate => (R)-Methylmalonyl-CoA. Methylmalonate + CoA + ATP <=> (R)-Methylmalonyl-CoA + AMP + Diphosphate (R03383, EC 6.2.1.-). Catalysed by malonyl-CoA/methylmalonyl-CoA synthetase: CAL12_08830.
  3-Methylcrotonyl-CoA <=> 3-Hydroxyisovaleryl-CoA. 3-Hydroxyisovaleryl-CoA <=> 3-Methylcrotonyl-CoA + H2O (R04137, EC 4.2.1.17). Catalysed by enoyl-CoA hydratase: CAL12_20525, CAL12_25840.
  Acetoacetate <=> Acetoacetyl-CoA. Succinyl-CoA + Acetoacetate <=> Succinate + Acetoacetyl-CoA (R00410, EC 2.8.3.5). Catalysed by 3-oxoacid CoA-transferase subunit A: CAL12_08575; 3-oxoacid CoA-transferase subunit B: CAL12_08580.
  L-Valine <=> 3-Methyl-2-oxobutanoic acid. L-Valine + 2-Oxoglutarate <=> 3-Methyl-2-oxobutanoic acid + L-Glutamate (R01214, EC 2.6.1.42). Catalysed by branched-chain amino acid aminotransferase: CAL12_05700.
  2-Methyl-3-oxopropanoate => Propanoyl-CoA. 2-Methyl-3-oxopropanoate + CoA + NAD+ <=> Propanoyl-CoA + CO2 + NADH + H+ (R00922, EC 1.2.1.27). Catalysed by malonate-semialdehyde dehydrogenase (acetylating) / methylmalonate-semialdehyde dehydrogenase: CAL12_02665, CAL12_08465.
  L-Isoleucine <=> (S)-3-Methyl-2-oxopentanoic acid. L-Isoleucine + 2-Oxoglutarate <=> (S)-3-Methyl-2-oxopentanoic acid + L-Glutamate (R02199, EC 2.6.1.42). Catalysed by branched-chain amino acid aminotransferase: CAL12_05700.
  L-3-Aminoisobutanoate <=> (S)-Methylmalonate semialdehyde. L-Alanine + (S)-Methylmalonate semialdehyde <=> Pyruvate + L-3-Aminoisobutanoate (R04187, EC 2.6.1.18). Catalysed by beta-alanine--pyruvate transaminase: CAL12_02670.
  L-3-Aminoisobutanoate <=> (S)-Methylmalonate semialdehyde. L-3-Aminoisobutanoate + 2-Oxoglutarate <=> (S)-Methylmalonate semialdehyde + L-Glutamate (R04188, EC 2.6.1.22). Catalysed by 4-aminobutyrate aminotransferase / (S)-3-amino-2-methylpropionate transaminase / 5-aminovalerate transaminase: CAL12_20025.

## Compounds on the reference map, across all species
Acetyl-CoA; Thiamin diphosphate; Succinyl-CoA; Propanoyl-CoA; L-Leucine; 3-Methyl-2-oxobutanoic acid; Acetoacetate; L-Valine; 4-Methyl-2-oxopentanoate; Acetoacetyl-CoA; 2-Methyl-3-oxopropanoate; (S)-3-Hydroxy-3-methylglutaryl-CoA; L-Isoleucine; 2-Methylpropanoyl-CoA; (S)-3-Methyl-2-oxopentanoic acid; (S)-Methylmalonyl-CoA; (R)-3-Amino-2-methylpropanoate; (R)-Methylmalonyl-CoA; Methylmalonate; 3-Methylbutanoyl-CoA; 3-Methylcrotonyl-CoA; 3-Methylglutaconyl-CoA; L-3-Aminoisobutanoate; 2-Methylacetoacetyl-CoA; 2-Methylbut-2-enoyl-CoA; 2-Methylprop-2-enoyl-CoA; (2S,3S)-3-Hydroxy-2-methylbutanoyl-CoA; Branched chain fatty acid; 3-Hydroxyisovaleryl-CoA; (S)-3-Hydroxyisobutyryl-CoA; (S)-3-Hydroxyisobutyrate; (S)-Methylmalonate semialdehyde; Enzyme N6-(lipoyl)lysine; Enzyme N6-(dihydrolipoyl)lysine; 3-Methyl-1-hydroxybutyl-ThPP; [Dihydrolipoyllysine-residue (2-methylpropanoyl)transferase] S-(3-methylbutanoyl)dihydrolipoyllysine; 2-Methyl-1-hydroxypropyl-ThPP; [Dihydrolipoyllysine-residue (2-methylpropanoyl)transferase] S-(2-methylpropanoyl)dihydrolipoyllysine; 2-Methyl-1-hydroxybutyl-ThPP; [Dihydrolipoyllysine-residue (2-methylpropanoyl)transferase] S-(2-methylbutanoyl)dihydrolipoyllysine; (S)-2-Methylbutanoyl-CoA; 3-Hydroxyisovalerate

## Related pathways
  Citrate cycle (TCA cycle); Pyrimidine metabolism; Valine, leucine and isoleucine biosynthesis; Propanoate metabolism; Terpenoid backbone biosynthesis
